One subsystem of EMBL GEMs Micromonospora pallida DSM 43817, a genome-scale metabolic model of Micromonospora pallida DSM 43817: 5 reactions and 4 genes.
The model file names no subsystems; reactions are grouped by the subsystem or pathway that their identifiers have in BiGG, VMH, KEGG or MetaCyc, so a group may be only a fragment of its pathway.

1. Allantoinase, EC 3.5.2.5
   Allantoin + H2O => Allantoate + H+  (cytosol)
   Genes: WP_091639812.1

2. Carboxylic acid dissociation
   CO2 + H2O <=> Carbonic acid  (cytosol)
   Genes: WP_091647220.1

3. Nitric oxide dioxygenase, EC 1.14.12.17
   NADH + 2 Nitric oxide + 2 O2 => H+ + NAD+ + 2 Nitrate  (cytosol)
   Genes: WP_091641349.1 or WP_091648555.1

4. Nitric oxide dioxygenase, EC 1.14.12.17
   NADPH + 2 Nitric oxide + 2 O2 => H+ + NADP+ + 2 Nitrate  (cytosol)
   Genes: WP_091641349.1 or WP_091648555.1

5. Ureidoglycolate hydrolase, EC 3.5.3.19
   2 H+ + H2O + (-)-Ureidoglycolate => CO2 + Glyoxylate + 2 Ammonium  (cytosol)

Subsystem: Nitrogen metabolism